Metabolic network seed_Seed224308_1 of Bacillus subtilis (strain 168): one group of reactions.

- Teichoic acid (unsubstituted) export (rxn10194): all-trans-undecaprenyl phosphate + glycerol teichoic acid (n=45), linked, unsubstituted <=> Peptidoglycan polymer (n-1 subunits) + Prenol-45n teichoic acid [cytoplasm]. Genes: peg.3577 and peg.3578
- Teichoic acid (glucose substituted) export (rxn10195): Prenol-45n teichoic acid-glucose substituted + Peptidoglycan polymer (n-1 subunits) <=> all-trans-undecaprenyl phosphate + glycerol teichoic acid (n=45), linked, glucose substituted [cytoplasm]. Genes: peg.3577 and peg.3578
- Teichoic acid (D-alanine substituted) export (rxn10196): Prenol-45n teichoic acid-alanine substituted + Peptidoglycan polymer (n-1 subunits) <=> all-trans-undecaprenyl phosphate + glycerol teichoic acid (n=45), linked, D-ala substituted [cytoplasm]. Genes: peg.3577 and peg.3578
- diphosphate phosphohydrolase (rxn00001): diphosphate + H2O => H(+) + 2 phosphate [cytoplasm]. Genes: peg.3503 or peg.4061
- Phosphoribosyl-ATP pyrophosphohydrolase (rxn02834): 1-(5-phospho-beta-D-ribosyl)-ATP + H2O => diphosphate + H(+) + 1-(5-phospho-beta-D-ribosyl)-5'-AMP [cytoplasm]. Genes: peg.3492
- UDP-glucose glucophosphohydrolase (rxn00212): UDP-alpha-D-glucose + H2O => UMP + alpha-D-glucose 1-phosphate + 2 H(+) [cytoplasm]. Genes: peg.3243
- ATP phosphohydrolase (rxn00062): ATP + H2O => ADP + H(+) + phosphate [cytoplasm]
- undecaprenyl-diphosphate phosphohydrolase (rxn03901): di-trans,octa-cis-undecaprenyl diphosphate + H2O => all-trans-undecaprenyl phosphate + H(+) + phosphate [cytoplasm]. Genes: peg.3118
- ADP-ribose ribophosphohydrolase (rxn00775): ADP-beta-D-ribose + H2O => alpha-D-ribofuranose 5-phosphate + AMP + 2 H(+) [cytoplasm]. Genes: peg.2366
- 3-Phospho-D-glyceroyl phosphate phosphohydrolase (rxn01103): (2R)-3-phospho-glyceroyl phosphate + H2O => H(+) + (2R)-3-phosphoglycerate + phosphate [cytoplasm]. Genes: peg.764
- Acetyl phosphate phosphohydrolase (rxn00227): acetyl phosphate + H2O => H(+) + acetate + phosphate [cytoplasm]. Genes: peg.764
- dUTP nucleotidohydrolase (rxn01519): dUTP + H2O => diphosphate + H(+) + dUMP [cytoplasm]. Genes: peg.2006 or peg.1770

Group: Hydrolases: acting on acid anhydrides (EC 3.6)
